A KEGG organism pathway
Organism: Pseudoalteromonas distincta (Prokaryotes > Bacteria > other Gammaproteobacteria > Pseudoalteromonas)
Derived from the reference map by orthology, which does not show that the pathway is active here.

[Genes]
- FFU37_11570: 5-formyltetrahydrofolate cyclo-ligase [K01934; EC 6.3.3.2]
- folA (FFU37_13315): type 3 dihydrofolate reductase [K00287; EC 1.5.1.3]
- FFU37_11915: serine hydroxymethyltransferase [K00600; EC 2.1.2.1]
- FFU37_02905: thymidylate synthase [K00560; EC 2.1.1.45]
- metH (FFU37_11060): methionine synthase [K00548; EC 2.1.1.13]
- FFU37_11065: 5-methyltetrahydrofolate--homocysteine methyltransferase [K00548; EC 2.1.1.13]

The pathway described above: Folate transport and metabolism - Pseudoalteromonas distincta
KEGG pathway pdv04981
Class: Organismal Systems > Digestive system
